# Homologous recombination - Candidatus Thiothrix sulfatifontis
KEGG pathway tsj03440
Organism: Candidatus Thiothrix sulfatifontis (Prokaryotes > Bacteria > other Gammaproteobacteria > Thiothrix)
Projected from a reference pathway through KEGG orthologs, so not all of it need apply to this organism.
Only part of this genome's gene assignments is listed here.
Class: Genetic Information Processing > Replication and repair

[Genes]
  pnp (L3K52_10185): polyribonucleotide nucleotidyltransferase [K00962; EC 2.7.7.8]
  ruvC (L3K52_02290): crossover junction endodeoxyribonuclease RuvC [K01159; EC 3.1.21.10]
  dnaB (L3K52_13920): replicative DNA helicase [K02314; EC 5.6.2.3]
  dnaG (L3K52_15400): DNA primase [K02316; EC 2.7.7.101]
  polA (L3K52_04445): DNA polymerase I [K02335; EC 2.7.7.7]
  dnaE (L3K52_16215): DNA polymerase III subunit alpha [K02337; EC 2.7.7.7]
  dnaN (L3K52_02890): DNA polymerase III subunit beta [K02338; EC 2.7.7.7]
  holA (L3K52_11585): DNA polymerase III subunit delta [K02340; EC 2.7.7.7]
  holB (L3K52_12000): DNA polymerase III subunit delta' [K02341; EC 2.7.7.7]
  dnaX (L3K52_08660): DNA polymerase III subunit gamma/tau [K02343; EC 2.7.7.7]
  ssb (L3K52_10310): single-strand DNA-binding protein [K03111]
  ruvB (L3K52_03720): holliday junction DNA helicase RuvB [K03551; EC 5.6.2.4]
  recA (L3K52_09945): recombination protein RecA [K03553]
  recD (L3K52_12790): exodeoxyribonuclease V alpha subunit [K03581; EC 3.1.11.5]
  recB (L3K52_14835): exodeoxyribonuclease V beta subunit [K03582; EC 3.1.11.5]
  recC (L3K52_06460): exodeoxyribonuclease V gamma subunit [K03583; EC 3.1.11.5]
  recO (L3K52_15930): DNA repair protein RecO (recombination protein O) [K03584]
  recF (L3K52_02885): DNA replication and repair protein RecF [K03629]
  recN (L3K52_11215): DNA repair protein RecN (Recombination protein N) [K03631]
  recQ (L3K52_18345): ATP-dependent DNA helicase RecQ [K03654; EC 5.6.2.4]
  uvrD (L3K52_04855): ATP-dependent DNA helicase UvrD/PcrA/SRS2 [K03657; EC 5.6.2.4]
